Protein biosynthesis > mRNA quality control > NMD Nonsense-Mediated Decay > SMG1C protein kinase complex
Anthoceros agrestis, MapMan bin assignment (PLAZA 5.0)

Identifier: 17.3.2.2
Parent bin: Protein biosynthesis > mRNA quality control > NMD Nonsense-Mediated Decay
Child terms with annotated genes: Protein biosynthesis > mRNA quality control > NMD Nonsense-Mediated Decay > SMG1C protein kinase complex > kinase component SMG1 (1); Protein biosynthesis > mRNA quality control > NMD Nonsense-Mediated Decay > SMG1C protein kinase complex > component SMG8 (1)

Protein biosynthesis > mRNA quality control > NMD Nonsense-Mediated Decay > SMG1C protein kinase complex > kinase component SMG1 (1):
AagrBONN_evm.TU.Sc2ySwM_362.351

Protein biosynthesis > mRNA quality control > NMD Nonsense-Mediated Decay > SMG1C protein kinase complex > component SMG8 (1):
- AagrBONN_evm.TU.Sc2ySwM_344.4789
